Organism: Planktothrix tepida PCC 9214. Proteins placed by automatic annotation (unreviewed entries).

Sub-pathway: L-cysteine from L-serine
Step 1 of 2: serine O-acetyltransferase (EC 2.3.1.30). Genes: cysE (PL9214650042, A0A1J1LQ05)
  L-serine + acetyl-CoA = O-acetyl-L-serine + CoA [RHEA:24560]

Pathway: L-cysteine biosynthesis (amino-acid biosynthesis) in Planktothrix tepida PCC 9214.
